Organism: Cenchrus purpureus
Source: MapMan bin assignment (PLAZA 5.0)

Genes assigned to this bin (13):
GWHGAORA013166, GWHGAORA013183, GWHGAORA018276, GWHGAORA025042, GWHGAORA025072, GWHGAORA025463, GWHGAORA031186, GWHGAORA031461, GWHGAORA035800, GWHGAORA043261, GWHGAORA051306, GWHGAORA052279, GWHGAORA060502

MapMan bin: Protein biosynthesis > aminoacyl-tRNA synthetase activities > tyrosine-tRNA ligase
Identifier: 17.2.21
Parent bin: Protein biosynthesis > aminoacyl-tRNA synthetase activities
